Lipid IV(A) biosynthesis in Candidatus Cloacimonas acidaminivorans str. Evry

Class: Glycolipid biosynthesis. Proteins placed by automatic annotation (unreviewed entries).

Sub-pathway: lipid IV(A) from (3R)-3-hydroxytetradecanoyl-[acyl-carrier-protein] and UDP-N-acetyl-alpha-D-glucosamine
Step 1 of 6: acyl-[acyl-carrier-protein]--UDP-N-acetylglucosamine O-acyltransferase (EC 2.3.1.129). Genes: lpxA (CLOAM1380, B0VJ32)
  a (3R)-hydroxyacyl-[ACP] + UDP-N-acetyl-alpha-D-glucosamine = a UDP-3-O-[(3R)-3-hydroxyacyl]-N-acetyl-alpha-D-glucosamine + holo-[ACP] [RHEA:67812]
Step 2 of 6: UDP-3-O-acyl-N-acetylglucosamine deacetylase (EC 3.5.1.108); 3-hydroxyacyl-[acyl-carrier-protein] dehydratase (EC 4.2.1.59). Genes: fabZ (CLOAM1381, B0VJ33)
  a UDP-3-O-[(3R)-3-hydroxyacyl]-N-acetyl-alpha-D-glucosamine + H2O = a UDP-3-O-[(3R)-3-hydroxyacyl]-alpha-D-glucosamine + acetate [RHEA:67816]
  a (3R)-hydroxyacyl-[ACP] = a (2E)-enoyl-[ACP] + H2O [RHEA:13097]
Step 6 of 6: tetraacyldisaccharide 4'-kinase (EC 2.7.1.130). Genes: lpxK (CLOAM0762, B0VH30)
  a lipid A disaccharide + ATP = a lipid IVA + ADP + H(+) [RHEA:67840]
